NAD Metabolism in Asticcacaulis biprosthecum C19
Subsystem of EMBL GEMs Asticcacaulis biprosthecum C19, a genome-scale metabolic model of Asticcacaulis biprosthecum C19. It holds 3 reactions and 2 genes.
The model file names no subsystems; reactions are grouped by the subsystem or pathway that their identifiers have in BiGG, VMH, KEGG or MetaCyc, so a group may be only a fragment of its pathway.

1. Nicotinate-mononucleotide adenylyltransferase, EC 6.3.5.1
   ATP + Deamino-NAD+ + L-Glutamine + H2O → AMP + L-Glutamate + H+ + NAD+ + Diphosphate  (cytosol)
   Genes: WP_006271423.1

2. NMN synthetase, EC 2.4.2.12
   H+ + Nicotinamide + 5-Phospho-alpha-D-ribose 1-diphosphate → NMN + Diphosphate  (cytosol)
   Genes: WP_006272934.1

3. Nicotinamide ribonucleotide phosphohydrolase, EC 3.1.3.5
   H2O + NMN → Phosphate + N Ribosylnicotinamide C11H15N2O5  (cytosol)

Genes: WP_006271423.1, WP_006272934.1